Pathway: Folate biosynthesis - Microbacterium horticulturae
KEGG pathway mhot00790
Organism: Microbacterium horticulturae (Prokaryotes > Bacteria > Actinomycetota > Microbacterium)
Projected from a reference pathway through KEGG orthologs, so not all of it need apply to this organism.
Only part of this genome's gene assignments is listed here.
Class: Metabolism > Metabolism of cofactors and vitamins

Reactions:
7,8-Dihydroneopterin 3'-triphosphate => 7,8-Dihydroneopterin. 7,8-Dihydroneopterin 3'-triphosphate + 3 H2O <=> 7,8-Dihydroneopterin + 3 Orthophosphate (R04620, EC 3.1.3.1). Catalysed by alkaline phosphatase: phoA (PU630_17150).
7,8-Dihydroneopterin => 6-(Hydroxymethyl)-7,8-dihydropterin. 7,8-Dihydroneopterin <=> Glycolaldehyde + 6-(Hydroxymethyl)-7,8-dihydropterin (R03504, EC 4.1.2.25). Catalysed by 7,8-dihydroneopterin aldolase/epimerase/oxygenase: folB (PU630_01235).
6-(Hydroxymethyl)-7,8-dihydropterin => 6-Hydroxymethyl-7,8-dihydropterin diphosphate. ATP + 6-(Hydroxymethyl)-7,8-dihydropterin <=> AMP + 6-Hydroxymethyl-7,8-dihydropterin diphosphate (R03503, EC 2.7.6.3). Catalysed by 2-amino-4-hydroxy-6-hydroxymethyldihydropteridine diphosphokinase: folK (PU630_01240).
6-(Hydroxymethyl)-7,8-dihydropterin => Dihydropteroate. 6-(Hydroxymethyl)-7,8-dihydropterin + 4-Aminobenzoate <=> Dihydropteroate + H2O (R03066, EC 2.5.1.15). Catalysed by dihydropteroate synthase: folP (PU630_01230).
6-Hydroxymethyl-7,8-dihydropterin diphosphate => Dihydropteroate. 6-Hydroxymethyl-7,8-dihydropterin diphosphate + 4-Aminobenzoate <=> Diphosphate + Dihydropteroate (R03067, EC 2.5.1.15). Catalysed by dihydropteroate synthase: folP.
GTP => 2,5-Diamino-6-(5-phospho-D-ribosylamino)pyrimidin-4(3H)-one. GTP + 4 H2O <=> Formate + 2,5-Diamino-6-(5-phospho-D-ribosylamino)pyrimidin-4(3H)-one + 2 Orthophosphate (R00425, EC 3.5.4.25). Catalysed by 3,4-dihydroxy 2-butanone 4-phosphate synthase / GTP cyclohydrolase II: ribA (PU630_12060).
GTP => (8S)-3',8-Cyclo-7,8-dihydroguanosine 5'-triphosphate. GTP + S-Adenosyl-L-methionine + Reduced acceptor <=> (8S)-3',8-Cyclo-7,8-dihydroguanosine 5'-triphosphate + 5'-Deoxyadenosine + L-Methionine + Acceptor (R09394, EC 4.1.99.22). Catalysed by GTP 3',8-cyclase: moaA (PU630_04040).
(8S)-3',8-Cyclo-7,8-dihydroguanosine 5'-triphosphate => Precursor Z. (8S)-3',8-Cyclo-7,8-dihydroguanosine 5'-triphosphate + H2O <=> Precursor Z + Diphosphate (R11372, EC 4.6.1.17). Catalysed by cyclic pyranopterin monophosphate synthase: moaC (PU630_03960).
7,8-Dihydroneopterin => 7,8-Dihydroxanthopterin. 7,8-Dihydroneopterin + Oxygen <=> 7,8-Dihydroxanthopterin + Formate + Glycolaldehyde (R11037, EC 1.13.11.81). Catalysed by 7,8-dihydroneopterin aldolase/epimerase/oxygenase: folB.
7,8-Dihydroneopterin <=> 7,8-Dihydromonapterin (R11073, EC 5.1.99.8). Catalysed by 7,8-dihydroneopterin aldolase/epimerase/oxygenase: folB.
Chorismate => 4-Amino-4-deoxychorismate. Chorismate + L-Glutamine <=> 4-Amino-4-deoxychorismate + L-Glutamate (R01716, EC 2.6.1.85). Catalysed by para-aminobenzoate synthetase: pabB (PU630_07345).
